phosphatidylcholine biosynthesis I in Pelvetia canaliculata
Subsystem of phaeogem Pelvetia canaliculata, a genome-scale metabolic model of Pelvetia canaliculata. It holds 3 reactions and 9 genes.

reaction | equation | compartment | EC | gene rule | PMID
CHOLINE-KINASE-RXN: ATP:choline phosphotransferase | choline + ATP => ADP + H+ + phosphocholine | cytosol | - | (P_canaliculata_contig34_14505_1) or (P_canaliculata_contig5315_18192_1) or (P_canaliculata_contig17491_8847_1) or (P_canaliculata_contig5994_19212_1) or (P_canaliculata_contig36394_15044_1) | -
2.7.7.15-RXN: CTP:choline-phosphate cytidylyltransferase | CTP + phosphocholine + H+ => CDP-choline + diphosphate | cytosol | - | P_canaliculata_contig10734_967_1 | -
RXN-5781: diacylglycerol cholinephosphotransferase | a 1,2-diacyl-sn-glycerol + CDP-choline <=> a phosphatidylcholine + CMP + H+ | cytosol | - | (P_canaliculata_contig17999_9114_1 and P_canaliculata_contig105_683_1) or (P_canaliculata_contig105_683_1) or (P_canaliculata_contig17999_9114_1) or (P_canaliculata_contig237_11449_1) | -

Genes: P_canaliculata_contig10734_967_1, P_canaliculata_contig34_14505_1, P_canaliculata_contig5315_18192_1, P_canaliculata_contig17491_8847_1, P_canaliculata_contig5994_19212_1, P_canaliculata_contig36394_15044_1, P_canaliculata_contig17999_9114_1, P_canaliculata_contig105_683_1, P_canaliculata_contig237_11449_1